L-homocysteine biosynthesis in Phycomyces blakesleeanus NRRL 1555(-)

Class: Amino-acid biosynthesis. Proteins placed by automatic annotation (unreviewed entries).

Sub-pathway: L-homocysteine from S-adenosyl-L-homocysteine
Step 1 of 1: adenosylhomocysteinase (EC 3.13.2.1). Genes: PHYBLDRAFT_131340 (A0A167PF55)
  S-adenosyl-L-homocysteine + H2O = L-homocysteine + adenosine [RHEA:21708]
